A KEGG organism pathway
Organism: Tremella mesenterica (Eukaryotes > Fungi > Basidiomycetes > Tremellomycetes)
Genes are placed on KEGG's reference pathway by orthology. The organism may not use every step.

Reaction sequence 1 (genes listed for only part of it):
1) D-Glucose 1-phosphate => UDP-glucose. UTP + D-Glucose 1-phosphate <=> Diphosphate + UDP-glucose (R00289, EC 2.7.7.9). Catalysed by UTP--glucose-1-phosphate uridylyltransferase: TREMEDRAFT_41899.
2) UDP-glucose => UDP-glucuronate. UDP-glucose + H2O + 2 NAD+ <=> UDP-glucuronate + 2 NADH + 2 H+ (R00286, EC 1.1.1.22). Catalysed by UDPglucose 6-dehydrogenase: TREMEDRAFT_73277.
3) UDP-glucuronate <=> beta-D-Glucuronoside. Reaction R01383. No gene is listed for this step.
4) beta-D-Glucuronoside => D-Glucuronate. Reaction R01478. No gene is listed for this step.
5) D-Glucuronate <=> L-Gulonate. L-Gulonate + NADP+ <=> D-Glucuronate + NADPH + H+ (R01481, EC 1.1.1.2). Catalysed by alcohol dehydrogenase (NADP+): TREMEDRAFT_59048.
6) L-Gulonate <=> L-Gulono-1,4-lactone. L-Gulono-1,4-lactone + H2O <=> L-Gulonate (R02933, EC 3.1.1.17). Catalysed by gluconolactonase: TREMEDRAFT_73199.
7) L-Gulono-1,4-lactone => Ascorbate. L-Gulono-1,4-lactone + Oxygen <=> L-xylo-Hexulonolactone + Hydrogen peroxide (R03184, EC 1.1.3.8). Catalysed by L-gulonolactone oxidase: TREMEDRAFT_45215. Then: Ascorbate <=> L-xylo-Hexulonolactone (R00647). Non-enzymatic. Alternatively: L-Gulono-1,4-lactone + Oxygen <=> Ascorbate + Hydrogen peroxide (R10053, EC 1.1.3.8). Catalysed by L-gulonolactone oxidase: TREMEDRAFT_45215.

Further reactions:
  D-Glucuronolactone <=> D-Glucarate. D-Glucuronolactone + NAD+ + 2 H2O <=> D-Glucarate + NADH + H+ (R02957, EC 1.2.1.3). Catalysed by aldehyde dehydrogenase (NAD+): TREMEDRAFT_34131, TREMEDRAFT_64862, TREMEDRAFT_68634; aldehyde dehydrogenase family 7 member A1: TREMEDRAFT_61600.
  2,5-Dioxopentanoate <=> 2-Oxoglutarate. 2,5-Dioxopentanoate + NADP+ + H2O <=> 2-Oxoglutarate + NADPH + H+ (R00264, EC 1.2.1.3). Catalysed by aldehyde dehydrogenase (NAD+): TREMEDRAFT_34131, TREMEDRAFT_64862, TREMEDRAFT_68634.

Compounds on the reference map, across all species:
Pyruvate; 2-Oxoglutarate; UDP-glucose; Ascorbate; GDP-mannose; myo-Inositol; UDP-glucuronate; D-Glucuronate; D-Arabinose; D-Xylulose 5-phosphate; L-Arabinose; D-Galacturonate; 2,5-Dioxopentanoate; L-Arabinonate; D-Tagaturonate; UDP-D-galacturonate; 3-Dehydro-L-gulonate; D-Arabinono-1,4-lactone; 5-Dehydro-4-deoxy-D-glucarate; 2-Dehydro-3-deoxy-L-arabinonate; L-Gulonate; D-Glucarate; D-Arabinonate; D-Galactarate; L-Gulono-1,4-lactone; Monodehydroascorbate; L-Ribulose 5-phosphate; L-Arabinono-1,4-lactone; L-Galactono-1,4-lactone; 2-Hydroxy-3-oxopropanoate; Threonate; L-Galactose; GDP-L-galactose; D-Glucuronolactone; beta-D-Glucuronoside; 3-Dehydro-L-threonate; L-xylo-Hexulonolactone; L-Xylulose 5-phosphate; 2-Dehydro-3-deoxy-D-xylonate; 2-Dehydro-3-deoxy-D-glucarate; 1-Phospho-alpha-D-galacturonate; (4R,5S)-4,5,6-Trihydroxy-2,3-dioxohexanoate; D-Glucuronate 1-phosphate; L-Xylonate; L-Lyxonate; Dehydroascorbate; Dehydro-D-arabinono-1,4-lactone; 3-Dehydro-L-gulonate 6-phosphate; L-Gulose; L-Gulose 1-phosphate; GDP-L-gulose; beta-L-Galactose 1-phosphate; L-Galactonate; L-Ascorbate 6-phosphate; D-Galactaro-1,5-lactone; D-Galactaro-1,4-lactone; L-Galactono-1,5-lactone

The pathway described above: Ascorbate and aldarate metabolism - Tremella mesenterica
KEGG pathway tms00053
Class: Metabolism > Carbohydrate metabolism

Related pathways:
  Citrate cycle (TCA cycle); Pentose and glucuronate interconversions; Fructose and mannose metabolism; Amino sugar and nucleotide sugar metabolism; Glyoxylate and dicarboxylate metabolism
